Organism: Modestobacter versicolor. Proteins placed by automatic annotation (unreviewed entries).

Member: diacylglycerol O-acyltransferase (EC 2.3.1.20). Genes: DMO24_21255 (A0A323V3D5)
  an acyl-CoA + a 1,2-diacyl-sn-glycerol = a triacyl-sn-glycerol + CoA [RHEA:10868]

Pathway: triacylglycerol biosynthesis (glycerolipid metabolism) in Modestobacter versicolor.
